Organism: Solanum lycopersicum
Source: MapMan bin assignment (MapMan store resource 539)

Genes assigned to this bin (1):
- LOC101253202 (putative GDP-L-fucose synthase 2)

MapMan bin: Carbohydrate metabolism > nucleotide sugar biosynthesis > GDP-L-fucose biosynthesis > de novo biosynthesis > GDP-L-fucose synthase
Identifier: 3.13.2.1.2
Parent bin: Carbohydrate metabolism > nucleotide sugar biosynthesis > GDP-L-fucose biosynthesis > de novo biosynthesis
